Peptidoglycan biosynthesis in Sphingobacterium allocomposti

Class: Cell wall biogenesis. Proteins placed by automatic annotation (unreviewed entries).

Member: D-alanine--D-alanine ligase (EC 6.3.2.4). Genes: ddl (BC792_10743, A0A5S5DKK6)
  2 D-alanine + ATP = D-alanyl-D-alanine + ADP + phosphate + H(+) [RHEA:11224]
Member: UDP-N-acetylmuramate dehydrogenase (EC 1.3.1.98). Genes: murB (BC792_103241, A0A5S5DMY6)
  UDP-N-acetyl-alpha-D-muramate + NADP(+) = UDP-N-acetyl-3-O-(1-carboxyvinyl)-alpha-D-glucosamine + NADPH + H(+) [RHEA:12248]
Member: glutamate racemase (EC 5.1.1.3). Genes: murI (BC792_102146, A0A5S5DPX0)
  L-glutamate = D-glutamate [RHEA:12813]
Member: UDP-N-acetylmuramoyl-L-alanine--D-glutamate ligase (EC 6.3.2.9). Genes: murD (BC792_10766, A0A5S5DJT6)
  UDP-N-acetyl-alpha-D-muramoyl-L-alanine + D-glutamate + ATP = UDP-N-acetyl-alpha-D-muramoyl-L-alanyl-D-glutamate + ADP + phosphate + H(+) [RHEA:16429]
Member: UDP-N-acetylglucosamine 1-carboxyvinyltransferase (EC 2.5.1.7). Genes: murA (BC792_102187, A0A5S5DPW7)
  phosphoenolpyruvate + UDP-N-acetyl-alpha-D-glucosamine = UDP-N-acetyl-3-O-(1-carboxyvinyl)-alpha-D-glucosamine + phosphate [RHEA:18681]
Member: UDP-N-acetylmuramate--L-alanine ligase (EC 6.3.2.8). Genes: murC (BC792_10763, A0A5S5DKM5)
  UDP-N-acetyl-alpha-D-muramate + L-alanine + ATP = UDP-N-acetyl-alpha-D-muramoyl-L-alanine + ADP + phosphate + H(+) [RHEA:23372]
Member: UDP-N-acetylmuramoyl-L-alanyl-D-glutamate--2,6-diaminopimelate ligase (EC 6.3.2.13). Genes: murE (BC792_10768, A0A5S5DNA7)
  UDP-N-acetyl-alpha-D-muramoyl-L-alanyl-D-glutamate + meso-2,6-diaminopimelate + ATP = UDP-N-acetyl-alpha-D-muramoyl-L-alanyl-gamma-D-glutamyl-meso-2,6-diaminopimelate + ADP + phosphate + H(+) [RHEA:23676]
Member: peptidoglycan glycosyltransferase (EC 2.4.99.28). Genes: mtgA (BC792_101216, A0A5S5DVA6)
  [GlcNAc-(1->4)-Mur2Ac(oyl-L-Ala-gamma-D-Glu-L-Lys-D-Ala-D-Ala)](n)-di-trans,octa-cis-undecaprenyl diphosphate + beta-D-GlcNAc-(1->4)-Mur2Ac(oyl-L-Ala-gamma-D-Glu-L-Lys-D-Ala-D-Ala)-di-trans,octa-cis-undecaprenyl diphosphate = [GlcNAc-(1->4)-Mur2Ac(oyl-L-Ala-gamma-D-Glu-L-Lys-D-Ala-D-Ala)](n+1)-di-trans,octa-cis-undecaprenyl diphosphate + di-trans,octa-cis-undecaprenyl diphosphate + H(+) [RHEA:23708]
Member: UDP-N-acetylmuramoyl-tripeptide--D-alanyl-D-alanine ligase (EC 6.3.2.10). Genes: murF (BC792_11859, A0A5S5DAP5)
  D-alanyl-D-alanine + UDP-N-acetyl-alpha-D-muramoyl-L-alanyl-gamma-D-glutamyl-meso-2,6-diaminopimelate + ATP = UDP-N-acetyl-alpha-D-muramoyl-L-alanyl-gamma-D-glutamyl-meso-2,6-diaminopimeloyl-D-alanyl-D-alanine + ADP + phosphate + H(+) [RHEA:28374]
Member: phospho-N-acetylmuramoyl-pentapeptide-transferase (EC 2.7.8.13). Genes: mraY (BC792_10767, A0A5S5DLC8)
  UDP-N-acetyl-alpha-D-muramoyl-L-alanyl-gamma-D-glutamyl-meso-2,6-diaminopimeloyl-D-alanyl-D-alanine + di-trans,octa-cis-undecaprenyl phosphate = di-trans,octa-cis-undecaprenyl diphospho-N-acetyl-alpha-D-muramoyl-L-alanyl-D-glutamyl-meso-2,6-diaminopimeloyl-D-alanyl-D-alanine + UMP [RHEA:28386]
Member: undecaprenyldiphospho-muramoylpentapeptide beta-N-acetylglucosaminyltransferase (EC 2.4.1.227). Genes: murG (BC792_10764, A0A5S5DKH4)
  di-trans,octa-cis-undecaprenyl diphospho-N-acetyl-alpha-D-muramoyl-L-alanyl-D-glutamyl-meso-2,6-diaminopimeloyl-D-alanyl-D-alanine + UDP-N-acetyl-alpha-D-glucosamine = di-trans,octa-cis-undecaprenyl diphospho-[N-acetyl-alpha-D-glucosaminyl-(1->4)]-N-acetyl-alpha-D-muramoyl-L-alanyl-D-glutamyl-meso-2,6-diaminopimeloyl-D-alanyl-D-alanine + UDP + H(+) [RHEA:31227]
Other members. Genes: BC792_1471 (A0A5S5CSS5), BC792_10314 (A0A5S5DNZ6)
